GMP biosynthesis in Candidatus Viridilinea mediisalina

Class: Purine metabolism. Proteins placed by automatic annotation (unreviewed entries).

Sub-pathway: GMP from XMP (L-Gln route)
Step 1 of 1: GMP synthase (glutamine-hydrolyzing) (EC 6.3.5.2). Genes: guaA (CJ255_10610, A0A2A6RJA4)
  XMP + L-glutamine + ATP + H2O = GMP + L-glutamate + AMP + diphosphate + 2 H(+) [RHEA:11680]
